Isoleucine, leucine, valine biosynthesis in Latilactobacillus sakei CBA3614

Genome GCF_009676365.1 (Bacilli); 3 of 11 orthologous groups present.

- IlvA, Threonine deaminase (COG1171; EC 4.3.1.19): GJ664_RS06905 (WP_011374281.1, 346 aa)
  L-threonine = 2-oxobutanoate + NH4(+)
- IlvB, Acetolactate synthase large subunit (COG0028; EC 2.2.1.6): GJ664_RS00210 (WP_154255151.1, 611 aa), GJ664_RS03470 (WP_016265764.1, 577 aa), GJ664_RS08895 (WP_016265136.1, 560 aa)
  2 pyruvate + H(+) = (2S)-2-acetolactate + CO2
- AspB, Alanine aminotransferase (COG0436; EC 2.6.1.2): GJ664_RS05355 (WP_016264593.1, 535 aa), GJ664_RS05695 (WP_035145765.1, 371 aa)
  L-alanine + 2-oxoglutarate = pyruvate + L-glutamate
Not found in this genome: IlvH (COG0440), IlvC (COG0059), IlvD (COG0129), LeuA (COG0119), LeuC (COG0065), LeuD (COG0066), IlvE (COG0115), TyrB (COG1448)
